Lipid IV(A) biosynthesis in Methylomonas methanica MC09

Class: Glycolipid biosynthesis. Proteins placed by automatic annotation (unreviewed entries).

Sub-pathway: lipid IV(A) from (3R)-3-hydroxytetradecanoyl-[acyl-carrier-protein] and UDP-N-acetyl-alpha-D-glucosamine
Step 1 of 6: acyl-[acyl-carrier-protein]--UDP-N-acetylglucosamine O-acyltransferase (EC 2.3.1.129). Genes: lpxA (Metme_2639, F9ZYC0)
  a (3R)-hydroxyacyl-[ACP] + UDP-N-acetyl-alpha-D-glucosamine = a UDP-3-O-[(3R)-3-hydroxyacyl]-N-acetyl-alpha-D-glucosamine + holo-[ACP] [RHEA:67812]
Step 2 of 6: UDP-3-O-acyl-N-acetylglucosamine deacetylase (EC 3.5.1.108). Genes: lpxC (Metme_0252, F9ZZP2)
  a UDP-3-O-[(3R)-3-hydroxyacyl]-N-acetyl-alpha-D-glucosamine + H2O = a UDP-3-O-[(3R)-3-hydroxyacyl]-alpha-D-glucosamine + acetate [RHEA:67816]
Step 4 of 6: UDP-2,3-diacylglucosamine diphosphatase (EC 3.6.1.54). Genes: lpxH (Metme_3952, F9ZYN4)
  UDP-2-N,3-O-bis[(3R)-3-hydroxytetradecanoyl]-alpha-D-glucosamine + H2O = 2-N,3-O-bis[(3R)-3-hydroxytetradecanoyl]-alpha-D-glucosaminyl 1-phosphate + UMP + 2 H(+) [RHEA:25213]
Step 6 of 6: tetraacyldisaccharide 4'-kinase (EC 2.7.1.130). Genes: lpxK (Metme_2668, F9ZYE9)
  a lipid A disaccharide + ATP = a lipid IVA + ADP + H(+) [RHEA:67840]
